One subsystem of EMBL GEMs Sneathiella glossodoripedis JCM 23214, a genome-scale metabolic model of Sneathiella glossodoripedis JCM 23214: 68 reactions and 58 genes.
The model file names no subsystems; reactions are grouped by the subsystem or pathway that their identifiers have in BiGG, VMH, KEGG or MetaCyc, so a group may be only a fragment of its pathway.

- H+ + NADH + 2-Dehydro-D-gluconate → D-Gluconate + NAD+ in the cytosol. 2-dehydro-D-gluconate reductase (NADH), encoded by WP_025899470.1.
- 5-Dehydro-D-gluconate + H+ + NADPH ⇌ D-Gluconate + NADP+ in the cytosol. 5-dehydro-D-gluconate reductase (EC 1.1.1.69), encoded by WP_025897543.1 or WP_025899857.1.
- H+ + NADPH + 2-Dehydro-D-gluconate → D-Gluconate + NADP+ in the cytosol. 2-dehydro-D-gluconate reductase (NADPH) (EC 1.1.1.215), encoded by WP_025899470.1.
- H2O + 2-Hydroxyhepta-2-4-dienedioate → 2,4-Dihydroxyhept-2-enedioate in the cytosol. 2hh24dd hydratase, no gene assigned.
- 2,4-Dihydroxyhept-2-enedioate → Pyruvate + Succinic semialdehyde in the cytosol. 2,4-dihydroxyhept-2-ene-1,7-dioic acid aldolase (EC 4.1.2.52), encoded by WP_025897534.1.
- D-Ribulose 5-phosphate ⇌ D-Arabinose 5-phosphate in the cytosol. Arabinose-5-phosphate isomerase (EC 5.3.1.13), encoded by WP_025897300.1 or WP_025900185.1.
- ATP + CoA + Propionate (n-C3:0) → ADP + Phosphate + Propanoyl-CoA in the cytosol. Acetate-CoA ligase (ADP-forming) (EC 6.2.1.13), encoded by WP_025899634.1.
- 2-Oxobutanoate + CoA + Ferredoxin (oxidized form 4:2) ⇌ CO2 + H+ + Propanoyl-CoA + Ferredoxin (reduced form 4:2) in the cytosol. Pyruvate synthase, no gene assigned.
- (S)-3-Methyl-2-oxopentanoate + CoA + Ferredoxin (oxidized form 4:2) ⇌ CO2 + H+ + 2-Methylbutanoyl-CoA + Ferredoxin (reduced form 4:2) in the cytosol. 3-methyl-2-oxopentanoate dehydrogenase (ferredoxin), no gene assigned.
- N-acetylmuramate 6-phosphate + H2O → N-Acetyl-D-glucosamine 6-phosphate + D-Lactate in the cytosol. N-acetylmuramate 6-phosphate hydrolase (EC 4.2.1.126), no gene assigned.
- N-Acetyl-D-glucosamine 6-phosphate + H2O → Acetate + D-Glucosamine 6-phosphate in the cytosol. N-acetylglucosamine-6-phosphate deacetylase (EC 3.5.1.25), encoded by WP_025898831.1.
- Methanol + NAD+ ⇌ Formaldehyde + H+ + NADH in the cytosol. Alcohol dehydrogenase (methanol) (EC 1.1.1.244), encoded by WP_025898390.1.
- D-Glyceraldehyde + H+ + NADH ⇌ Glycerol + NAD+ in the cytosol. Alcohol dehydrogenase (glycerol) (EC 1.1.1.72), encoded by WP_025898390.1 or WP_025899956.1.
- ATP + Glycerol → ADP + Glycerol 3-phosphate + H+ in the cytosol. Glycerol kinase (EC 2.7.1.30), encoded by WP_025899623.1.
- NAD+ + Butanol ⇌ Butanal + H+ + NADH in the cytosol. Alcohol dehydrogenase (butanol) (EC 1.1.1, 1.1.1.-), encoded by WP_025898390.1.
- Butanal + H2O + NAD+ → Butyrate (n-C4:0) + 2 H+ + NADH in the cytosol. Aldehyde dehydrogenase (butanal, NAD), encoded by WP_025899697.1.
- H2O + NAD+ + Phenylacetaldehyde ⇌ 2 H+ + NADH + Phenylacetic acid in the cytosol. Aldehyde dehydrogenase (phenylacetaldehyde, NAD) (EC 1.2.1.5), encoded by WP_025899480.1.
- ATP + CoA + Phenylacetic acid → AMP + Phenylacetyl-CoA + Diphosphate in the cytosol. Phenylacetate-CoA ligase (EC 6.2.1.30), encoded by WP_025896954.1.
- H+ + NADPH + O2 + Phenylacetyl-CoA → H2O + NADP+ + Ring 1,2-epoxyphenylacetyl-CoA in the cytosol. Ring 1,2-phenylacetyl-CoA epoxidase (NADPH), no gene assigned.
- Ring 1,2-epoxyphenylacetyl-CoA ⇌ 2-oxepin-2(3H)-ylideneacetyl-CoA in the cytosol. Ring 1,2-epoxyphenylacetyl-CoA isomerase (oxepin-CoA forming), encoded by WP_025899114.1.
- 2-oxepin-2(3H)-ylideneacetyl-CoA + 2 H2O + NADP+ → 3-oxo-5,6-dehydrosuberyl-CoA + 2 H+ + NADPH in the cytosol. Oxepin-CoA hydrolase/ 3-oxo-5,6-dehydrosuberyl-CoA semialdehyde dehydrogenase (NADP+), encoded by WP_025899713.1.
- 3-oxo-5,6-dehydrosuberyl-CoA + CoA → 2,3-dehydroadipyl-CoA + Acetyl-CoA in the cytosol. 3-oxo-5,6-dehydrosuberyl-CoA thiolase (EC 2.3.1.223), encoded by WP_025899114.1 and WP_025899115.1.
- 2,3-dehydroadipyl-CoA + H2O ⇌ (3S)-3-Hydroxyadipyl-CoA in the cytosol. 2,3-dehydroadipyl-CoA hydratase (EC 4.2.1.17), encoded by WP_025896976.1 or WP_025897007.1 or WP_025899774.1.
- (3S)-3-Hydroxyadipyl-CoA + NAD+ ⇌ H+ + NADH + 3-Oxoadipyl-CoA in the cytosol. 3-hydroxyadipyl-CoA dehydrogenase (NAD+) (EC 1.1.1.35), encoded by WP_084264817.1.
- Acetaldehyde + H2O + NAD+ → Acetate + 2 H+ + NADH in the cytosol. Aldehyde dehydrogenase (acetaldehyde, NAD) (EC 1.2.1.5), encoded by WP_025899697.1.
- L-Arginine + H2O → L-Citrulline + Ammonium in the cytosol. Arginine deiminase (EC 3.5.3.6), no gene assigned.
- H2O + Cyclic diguanosine monophosphate → H+ + 5-Phosphoguanylyl(3->5)guanosine in the cytosol. 3,5-cyclic-nucleotide phosphodiesterase, encoded by WP_025898970.1 or WP_025899397.1 or WP_025899611.1 or WP_025899682.1.
- Cytidine + H2O → Cytosine + D-Ribose in the cytosol. Cytidine hydrolase (EC 3.2.2.8), encoded by WP_025899192.1.
- ATP + D-Ribose → ADP + H+ + Alpha-D-Ribose 5-phosphate in the cytosol. Ribokinase (EC 2.7.1.15), encoded by WP_025899504.1 or WP_025900107.1.
- Diacetylchitobiose-6-phosphate + H2O → N-Acetyl-D-glucosamine + N-Acetyl-D-glucosamine 6-phosphate in the cytosol. Diacetylchitobiose-6-phosphate hydrolase, no gene assigned.
- D-tartrate → H2O + Oxaloacetate in the cytosol. D(-)-tartrate dehydratase (EC 4.2.1.81), encoded by WP_025898278.1.
- Butanoyl-CoA + FAD + H2O + NAD+ → Acetoacetyl-CoA + FADH2 + H+ + NADH in the cytosol. Fatty acid oxidation (Butanoyl-CoA ), no gene assigned.
- Formyl-CoA + Oxalate ⇌ Formate + Oxalyl-CoA in the cytosol. Formyl-CoA Transferase (EC 2.8.3.16), encoded by WP_025899534.1 or WP_025899996.1.
- Glycerol 2-phosphate + H2O → Glycerol + Phosphate in the cytosol. Glycerol-2-phosphate phosphatase (EC 3.1.3.19), encoded by WP_025899220.1.
- ATP + D-Galactose ⇌ ADP + Alpha-D-Galactose 1-phosphate + H+ in the cytosol. Galactokinase (EC 2.7.1.6), no gene assigned.
- Alpha-D-Galactose 1-phosphate + UDPglucose ⇌ D-Glucose 1-phosphate + UDPgalactose in the cytosol. UDPglucose--hexose-1-phosphate uridylyltransferase (EC 2.7.7.12), no gene assigned.
- Maltoheptaose + Phosphate ⇌ D-Glucose 1-phosphate + Maltohexaose in the cytosol. Maltodextrin phosphorylase (maltoheptaose) (EC 2.4.1.1), no gene assigned.
- D-Glucose 1-phosphate ⇌ D-Glucose 6-phosphate in the cytosol. Phosphoglucomutase (EC 5.4.2.5), encoded by WP_025896874.1 or WP_037492781.1.
- Maltose + Maltohexaose → D-Glucose + Maltoheptaose in the cytosol. Amylomaltase (maltohexaose) (EC 2.4.1.25), no gene assigned.
- D-Glucose ⇌ D-Fructose in the cytosol. Xylose isomerase (EC 5.3.1.5), no gene assigned.
- ATP + D-Fructose → ADP + D-Fructose 6-phosphate + H+ in the cytosol. Hexokinase (D-fructose:ATP) (EC 2.7.1.4), encoded by WP_025899816.1.
- D-Mannitol 1-phosphate + NAD+ ⇌ D-Fructose 6-phosphate + H+ + NADH in the cytosol. Mannitol-1-phosphate 5-dehydrogenase (EC 1.1.1.17), encoded by WP_084264481.1.
- D-Mannose 6-phosphate ⇌ D-Fructose 6-phosphate in the cytosol. Mannose-6-phosphate isomerase (EC 5.3.1.8), no gene assigned.
- NAD+ + D-Sorbitol 6-phosphate ⇌ D-Fructose 6-phosphate + H+ + NADH in the cytosol. Sorbitol-6-phosphate dehydrogenase (EC 1.1.1.140), encoded by WP_025898794.1.
- UDPglucose ⇌ UDPgalactose in the cytosol. UDPglucose 4-epimerase (EC 5.1.3.2), encoded by WP_025897850.1 or WP_025900139.1.
- Hydroxypyruvate ⇌ 2-Hydroxy-3-oxopropanoate in the cytosol. Hydroxypyruvate isomerase (EC 5.3.1.22), encoded by WP_025898459.1.
- 2-Hydroxy-3-oxopropanoate + H+ + NADH ⇌ (R)-Glycerate + NAD+ in the cytosol. Tartronate semialdehyde reductase (EC 1.1.1.60), encoded by WP_025899782.1.
- H+ + Hydroxypyruvate + NADH → (R)-Glycerate + NAD+ in the cytosol. Hydroxypyruvate reductase (NADH) (EC 1.1.1.81), encoded by WP_025897497.1 or WP_025897792.1 or WP_025899470.1.
- H+ + Hydroxypyruvate + NADPH → (R)-Glycerate + NADP+ in the cytosol. Hydroxypyruvate reductase (NADPH) (EC 1.1.1.81), encoded by WP_025897792.1 or WP_025899470.1.
- H2O + L-Lactaldehyde + NAD+ → 2 H+ + L-Lactate + NADH in the cytosol. Lactaldehyde dehydrogenase (EC 1.2.1.22), encoded by WP_025899480.1 or WP_025899697.1 or WP_025899956.1.
- Succinyl-CoA → (S)-Methylmalonyl-CoA in the cytosol. Methylmalonyl-CoA mutase, encoded by WP_051548015.1.
- (R)-Methylmalonyl-CoA ⇌ (S)-Methylmalonyl-CoA in the cytosol. Methylmalonyl-CoA epimerase (EC 5.1.99.1), encoded by WP_025899012.1 or WP_037493009.1.
- Succinyl-CoA → (R)-Methylmalonyl-CoA in the cytosol. Methylmalonyl-CoA mutase (EC 5.4.99.2), encoded by WP_051548015.1.
- Trehalose ⇌ Maltose in the cytosol. Maltose trehalose isomerase (EC 5.4.99.16), no gene assigned.
- 2-Phosphoglycolate + H2O → Glycolate + Phosphate in the cytosol. Phosphoglycolate phosphatase (EC 3.1.3.18), encoded by WP_025898741.1 or WP_025898879.1 or WP_037492781.1.
- Glycolate + Ubiquinone-8 → Glyoxylate + Ubiquinol-8 in the cytosol. Glycolate oxidase, encoded by (WP_025899345.1 and WP_084264815.1) or (WP_025899345.1 and WP_025899347.1 and WP_084264815.1).
- Glycolate + Menaquinone 8 → Glyoxylate + Menaquinol 8 in the cytosol. Glycolate oxidase, encoded by (WP_025899345.1 and WP_084264815.1) or (WP_025899345.1 and WP_025899347.1 and WP_084264815.1).
- 2-Demethylmenaquinone 8 + Glycolate → 2-Demethylmenaquinol 8 + Glyoxylate in the cytosol. Glycolate oxidase, encoded by (WP_025899345.1 and WP_084264815.1) or (WP_025899345.1 and WP_025899347.1 and WP_084264815.1).
- D-Mannose 1-phosphate ⇌ D-Mannose 6-phosphate in the cytosol. Phosphomannomutase (EC 5.4.2.8), encoded by WP_025899846.1 or WP_025900149.1.
- 2-Oxoglutarate + O2 + Taurine → Aminoacetaldehyde + CO2 + H+ + Sulfite + Succinate in the cytosol. Taurine dioxygenase (EC 1.14.11.17), encoded by WP_025899112.1 or WP_037493612.1.
- H2O + Uridine → D-Ribose + Uracil in the cytosol. Uridine hydrolase (EC 3.2.2.3), encoded by WP_025899192.1.
- ATP + L-Xylulose → ADP + H+ + L-Xylulose 5-phosphate in the cytosol. L-xylulokinase (EC 2.7.1.53), no gene assigned.
- L-Xylulose 5-phosphate → L-Ribulose 5-phosphate in the cytosol. L-xylulose 5-phosphate 3-epimerase (EC 5.1.3.22), no gene assigned.
- L-Ribulose 5-phosphate ⇌ D-Xylulose 5-phosphate in the cytosol. L-ribulose-phosphate 4-epimerase (EC 5.1.3.4), encoded by WP_084264594.1.
- Gamma-glutamyl-gamma-butyraldehyde + H2O + NADP+ ⇌ Gamma-glutamyl-gamma aminobutyric acid + 2 H+ + NADPH in the cytosol. Gamma-glutamyl-gamma aminobutyric acid dehydrogenase (EC 1.2.1.-), no gene assigned.
- Gamma-glutamyl-gamma aminobutyric acid + H2O → 4-Aminobutanoate + L-Glutamate in the cytosol. Gamma-glutamyl-gamma-aminobutyric acid hydrolase (EC 3.5.1.94), encoded by WP_025898121.1.
- ATP + L-Glutamate + Putrescine → ADP + Gamma-glutamyl-putrescine + H+ + Phosphate in the cytosol. Gamma glutamyl putrescine synthase (EC 6.3.1.11), no gene assigned.
- Gamma-glutamyl-putrescine + H2O + O2 → Gamma-glutamyl-gamma-butyraldehyde + Hydrogen peroxide + Ammonium in the cytosol. Gamma glutamyl putrescine oxidase, encoded by WP_084264891.1.

Subsystem: Alternate Carbon Metabolism